Target: AATF
Organism: Homo sapiens
Evidence: text mining, prediction, high-throughput screens or automatic expansion of pathway diagrams; not curated as such by hand
Identifier: Q9NY61
Protein name: Protein AATF

Text-mined or predicted regulation:
- EGF (Pro-epidermal growth factor) acts on AATF [BEL-Large-Corpus; PMID 17081983]
- AR (Androgen receptor) induces transcription of AATF [ExTRI; PMID 23146908]
- ESR1 (Estrogen receptor) induces transcription of AATF [ExTRI; PMID 23801113]
- STAT3 (Signal transducer and activator of transcription 3) induces transcription of AATF [ExTRI; PMID 19911006]
- ZNF362 (Zinc finger protein 362) induces transcription of AATF [ExTRI; PMID 23801113]
- Transcription factors without a cited paper, each regulates transcription of AATF: CEBPA, CTCF, E2F4, EGR1, ETS1, FOS, FOXA1, GATA2, HNF4A, MITF, PRDM14, SOX2, ZNF263 [PAZAR, DoRothEA confidence D]; E2F6, ELF1, MAX, SUZ12, USF1 [ENCODE-proximal]; FOXP1 [JASPAR, PAZAR, DoRothEA confidence C]; TFDP1 [ReMap, DoRothEA confidence D]
- Phosphorylation at Ser93 by EGF [BEL-Large-Corpus; PMID 17081983]
- Phosphorylation at Ser94 by EGF [BEL-Large-Corpus; PMID 17081983]
- Phosphorylation at Ser99 by EGF [BEL-Large-Corpus; PMID 17081983]
- Phosphorylation at Ser104 by EGF [BEL-Large-Corpus; PMID 17081983]
- Phosphorylation at Ser109 by EGF [BEL-Large-Corpus; PMID 17081983]
- Phosphorylation at Tyr117 by EGF [BEL-Large-Corpus; PMID 17081983]
- Phosphorylation at Ser320 by EGF [BEL-Large-Corpus; PMID 17081983]
- Phosphorylation at Ser321 by EGF [BEL-Large-Corpus; PMID 17081983]